RNA processing > organelle machinery > RNA modification > C-to-U RNA editing > PPR-type RNA editing factor activities > RNA editing factor (MEF10)
Manihot esculenta, MapMan bin assignment (MapMan store resource 540)

Identifier: 16.6.2.2.4.8
Parent bin: RNA processing > organelle machinery > RNA modification > C-to-U RNA editing > PPR-type RNA editing factor activities

Genes assigned to this bin (1):
- LOC110620792 (putative pentatricopeptide repeat-containing protein At3g11460, mitochondrial)
